# Virion - Flavivirus and Alphavirus - Bos indicus (zebu cattle)
KEGG pathway biu03264
Organism: Bos indicus (zebu cattle) (Eukaryotes > Animals > Mammals > Artiodactyla)
The steps and any description are KEGG's general ones. This genome's genes are matched to them by orthology.
Class: Genetic Information Processing > Information processing in viruses

Genes:
- TYRO3 (109564971): tyrosine-protein kinase receptor TYRO3 [K05116; EC 2.7.10.1]
- 109561650: C-type lectin domain family 4 member L/M [K06563]
- PHB1 (109574147): prohibitin [K17080]
- 109562244: hepatitis A virus cellular receptor 1 [K20413]
- MXRA8 (109570330): matrix remodeling-associated protein 8 [K24402]
